Organism: Lottiidibacillus patelloidae. Proteins placed by automatic annotation (unreviewed entries).

Sub-pathway: glycine from L-serine
Step 1 of 1: glycine hydroxymethyltransferase (EC 2.1.2.1). Genes: glyA (CIB95_11235, A0A263BST7)
  (6R)-5,10-methylene-5,6,7,8-tetrahydrofolate + glycine + H2O = (6S)-5,6,7,8-tetrahydrofolate + L-serine [RHEA:15481]

Pathway: glycine biosynthesis (amino-acid biosynthesis) in Lottiidibacillus patelloidae.
